# Biotin metabolism - Flavobacterium sp. GSB-24
KEGG pathway flf00780
Organism: Flavobacterium sp. GSB-24 (Prokaryotes > Bacteria > Bacteroidota > Flavobacterium)
Genes are placed on KEGG's reference pathway by orthology. The organism may not use every step.
Only part of this genome's gene assignments is listed here.
Class: Metabolism > Metabolism of cofactors and vitamins

Biotin biosynthesis, pimeloyl-ACP/CoA => biotin (module M00123, partly present)
Step 1: Pimeloyl-[acyl-carrier protein] => 8-Amino-7-oxononanoate. Pimeloyl-[acyl-carrier protein] + L-Alanine <=> 8-Amino-7-oxononanoate + Acyl-carrier protein + CO2 (R10124, EC 2.3.1.47). Catalysed by 8-amino-7-oxononanoate synthase: FLGSB24_20330.
Step 2: New starting compound: Pimeloyl-CoA => 8-Amino-7-oxononanoate. Pimeloyl-CoA + L-Alanine <=> 8-Amino-7-oxononanoate + CoA + CO2 (R03210, EC 2.3.1.47). Catalysed by 8-amino-7-oxononanoate synthase: FLGSB24_20330.
Step 3: 8-Amino-7-oxononanoate => 7,8-Diaminononanoate. Reaction R03231.
Step 4: 7,8-Diaminononanoate => Dethiobiotin. Reaction R03182.
Step 5: Dethiobiotin => Biotin. Dethiobiotin + Sulfur donor + 2 S-Adenosyl-L-methionine + 2 e- + 2 H+ <=> Biotin + 2 L-Methionine + 2 5'-Deoxyadenosine (R01078, EC 2.8.1.6). Catalysed by biotin synthase: bioB (FLGSB24_07050).

Further reactions
Malonyl-[acp] methyl ester => 3-Ketoglutaryl-[acp] methyl ester. Malonyl-[acp] methyl ester + Malonyl-[acyl-carrier protein] <=> 3-Ketoglutaryl-[acp] methyl ester + CO2 + Acyl-carrier protein (R10115, EC 2.3.1.179). Catalysed by 3-oxoacyl-[acyl-carrier-protein] synthase II: fabF_1 (FLGSB24_10120), fabF_2 (FLGSB24_36140).
3-Hydroxyglutaryl-[acp] methyl ester => Enoylglutaryl-[acp] methyl ester. 3-Hydroxyglutaryl-[acp] methyl ester <=> Enoylglutaryl-[acp] methyl ester + H2O (R10117, EC 4.2.1.59). Catalysed by 3-hydroxyacyl-[acyl-carrier-protein] dehydratase: FLGSB24_09490.
Glutaryl-[acp] methyl ester => 3-Ketopimeloyl-[acp] methyl ester. Glutaryl-[acp] methyl ester + Malonyl-[acyl-carrier protein] <=> 3-Ketopimeloyl-[acp] methyl ester + CO2 + Acyl-carrier protein (R10119, EC 2.3.1.179). Catalysed by 3-oxoacyl-[acyl-carrier-protein] synthase II: fabF_1, fabF_2.
3-Hydroxypimeloyl-[acp] methyl ester => Enoylpimeloyl-[acp] methyl ester. 3-Hydroxypimeloyl-[acp] methyl ester <=> Enoylpimeloyl-[acp] methyl ester + H2O (R10121, EC 4.2.1.59). Catalysed by 3-hydroxyacyl-[acyl-carrier-protein] dehydratase: FLGSB24_09490.
Biotin => Biotinyl-5'-AMP. ATP + Biotin <=> Diphosphate + Biotinyl-5'-AMP (R01074, EC 6.3.4.15). Catalysed by BirA family transcriptional regulator, biotin operon repressor / biotin---[acetyl-CoA-carboxylase] ligase: birA (FLGSB24_24220).
Biotinyl-5'-AMP => Holo-[carboxylase]. Biotinyl-5'-AMP + Apo-[carboxylase] <=> AMP + Holo-[carboxylase] (R05145, EC 6.3.4.15). Catalysed by BirA family transcriptional regulator, biotin operon repressor / biotin---[acetyl-CoA-carboxylase] ligase: birA.
